Organism: Mus musculus (translated from human by orthology)
Evidence: text mining, prediction, high-throughput screens or automatic expansion of pathway diagrams; not curated as such by hand

Text-mined or predicted regulation:
- Transcription factors without a cited paper, each regulates transcription of [this gene product]: Bmal1 [ReMap, DoRothEA confidence D]; E2f1, Ets1, Fos, Foxa1, Gata3, Hnf4a, Stat1 [PAZAR, DoRothEA confidence D]

Target: Garin2
Identifier: D3YV92
Protein name: Golgi-associated RAB2 interactor protein 2